EMBL GEMs Halotalea alkalilenta IHB B 13600: Lysine metabolism
Organism: Halotalea alkalilenta IHB B 13600
16 reactions and 10 genes.
The model file names no subsystems; reactions are grouped by the subsystem or pathway that their identifiers have in BiGG, VMH, KEGG or MetaCyc, so a group may be only a fragment of its pathway.

1. Lysine oxygenase, EC 1.13.12.2
   L-Lysine + O2 → CO2 + H+ + H2O + 5-Aminopentanamide  (cytosol)

2. APENTAMAH, EC 3.5.1.30
   H2O + 5-Aminopentanamide → 5-Aminopentanoate + Ammonia  (cytosol)
   Genes: WP_082890646.1

3. 5-aminopentanoate:2-oxoglutarate aminotransferase, EC 2.6.1.48
   2-Oxoglutarate + 5-Aminopentanoate ⇌ L-Glutamate + 5-Oxopentanoate  (cytosol)
   Genes: WP_064121834.1

4. 2 aminoadipate transaminase, EC 2.6.1.39
   L-Glutamate + 2 Oxoadipate ⇌ 2-Oxoglutarate + L 2 Aminoadipate  (cytosol)

5. Glutarate-semialdehyde:NAD+ oxidoreductase, EC 1.2.1.20
   H2O + NAD+ + 5-Oxopentanoate → 2 H+ + NADH + Glutarate  (cytosol)
   Genes: WP_027349934.1 or WP_064122782.1 or WP_064123556.1

6. Glutaryl-CoA synthetase, EC 6.2.1.6
   ATP + CoA + Glutarate → ADP + Phosphate + Glutaryl-CoA  (cytosol)
   Genes: WP_064123367.1

7. Glutaryl-CoA dehydrogenase (citosol), EC 1.3.99.7
   FAD + H+ + Glutaryl-CoA → Crotonoyl-CoA + CO2 + FADH2  (cytosol)

8. Lysine racemase, EC 5.1.1.9
   L-Lysine ⇌ D-Lysine  (cytosol)

9. D Lysinepyruvate aminotransferase
   Pyruvate + D-Lysine ⇌ D-Alanine + 6-Amino-2-oxohexanoate  (cytosol)

10. PPD2CSPp spontaneous cyclization reaction
   6-Amino-2-oxohexanoate ⇌ H2O + Delta1-Piperideine-2-carboxylate  (cytosol)

11. L PipecolateNADP 2 oxidoreductase, EC 1.5.1.21
   H+ + NADPH + Delta1-Piperideine-2-carboxylate → NADP+ + L-Pipecolate  (cytosol)
   Genes: WP_064121271.1

12. L Pipecolateoxygen 1 6 oxidoreductase, EC 1.5.3.7
   O2 + L-Pipecolate → H+ + Hydrogen peroxide + 2,3,4,5-Tetrahydropyridine-2-carboxylate  (cytosol)
   Genes: WP_064124015.1

13. AAPSAS, EC 1.2.1.31, 1.4.1.18
   H+ + H2O + 2,3,4,5-Tetrahydropyridine-2-carboxylate ⇌ L 2 Aminoadipate 6 semialdehyde  (cytosol)

14. L-aminoadipate-semialdehyde dehydrogenase (NADH), EC 1.2.1.31
   H2O + NAD+ + L 2 Aminoadipate 6 semialdehyde → 2 H+ + NADH + L 2 Aminoadipate  (cytosol)

15. 2 Oxoadipatelipoamde 2 oxidoreductase decarboxylating and acceptor succinylating, EC 1.2.4.2
   H+ + 2 Oxoadipate + Lipoamide → CO2 + S-Glutaryldihydrolipoamide  (cytosol)
   Genes: WP_064123370.1

16. Glutaryl CoAdihydrolipoamide S succinyltransferase, EC 2.3.1.61
   CoA + S-Glutaryldihydrolipoamide → Dihydrolipoamide + Glutaryl-CoA  (cytosol)
   Genes: WP_064123371.1